Organism: Dianthus caryophyllus
Source: CarnationCyc enzyme list, placed on PMN pathways by enzyme name (computationally predicted pathway/genome database)

Steps:
1. (3S)-2,3-epoxy-2,3-dihydrosqualene => β-amyrin (EC 5.4.99.39)
   enzyme: beta-amyrin synthase, encoded by DCA37007, DCA1636
2. (3S)-2,3-epoxy-2,3-dihydrosqualene => cycloartenol (EC 5.4.99.8)
   enzyme: cycloartenol synthase, encoded by DCA36237, DCA1641

Genes (4): DCA37007, DCA1636, DCA36237, DCA1641

The pathway described above is: avenacin biosynthesis, initial reactions

Identifier: PWY-6115
Pathway class: Triterpenoid Biosynthesis
Linked pathways: cycloartenol -> phytosterol biosynthesis (plants); (3S)-2,3-epoxy-2,3-dihydrosqualene -> epoxysqualene biosynthesis
Evidence in the reference record: computational

Summary (from the reference record of this pathway):
avenacin is a antifungal saponins in which the aglycones are β-amyrin-derived pentacyclic triterpenoids esterified with either N-methylanthranilic acid or benzoic acid, and the sugar unit is a branched trisaccharide. They are found exclusively in Avena oat roots and have been implicated in the resistance of Avena seedlings to the fungal soil pathogen Gaeumannomyces graminis var. tritici, the causal agent of `take-all' disease of wheat and barley. The pentacyclic triterpenoid part of the avenacins, in common with the tetracyclic triterpenoid ring system of the phytosterols and their conjugates, is formed from mevalonic acid by way of isopentenyl diphosphate, farnesyl diphosphate and 2,3-oxidosqualene. The avenacin and phytosterol pathways then diverge with the cyclization of (3S)-2,3-epoxy-2,3-dihydrosqualene to form the β-amyrin needed for avenacin biosynthesis and the cycloartenol needed for phytosterol biosynthesis. The formation of avenacin from β-amyrin requires: (i) extensive oxyfunctionalization of the pentacyclic triterpenoid nucleus of b- amyrin, (ii) esterification of the partly or fully functionalized β-amyrin nucleus with either N-methylanthranilic acid, avenacin A-1 and B-1 or benzoic acid avenacin A-2 and B-2 [PMID 10872206].
